# RNA biosynthesis > RNA polymerase II-dependent transcription > transcription co-activation > MEDIATOR complex > tail module > component MED15

Organism: Trifolium pratense
Source: MapMan bin assignment (PLAZA 5.0)

Genes assigned to this bin (3):
- TPR.G37212
- TPR.G247
- TPR.G38700

Identifier: 15.3.4.4.3.5
Parent bin: RNA biosynthesis > RNA polymerase II-dependent transcription > transcription co-activation > MEDIATOR complex > tail module
